Starch and sucrose metabolism in Clostridium arbusti SL206
Subsystem of EMBL GEMs Clostridium arbusti SL206, a genome-scale metabolic model of Clostridium arbusti SL206. It holds 4 reactions and 4 genes.
The model file names no subsystems; reactions are grouped by the subsystem or pathway that their identifiers have in BiGG, VMH, KEGG or MetaCyc, so a group may be only a fragment of its pathway.

reaction | equation | compartment | EC | gene rule | PMID
Beta-fructofuranosidase | H2O + Alpha,alpha'-Trehalose 6-phosphate => D-Fructose + D-Glucose 6-phosphate | cytosol | - | WP_010238045.1 | -
Maltose 6  phosphate glucosidase | H2O + Maltose 6'-phosphate => D-Glucose 6-phosphate + D-Glucose | cytosol | 3.2.1.122 | WP_010238045.1 | -
Alpha glucosidase | H2O + Maltose => 2 D-Glucose | cytosol | 3.2.1.20 | WP_010238495.1 or WP_010239854.1 | -
Maltose phosphorylase | Maltose + Phosphate => D-Glucose + Beta D Glucose 1 phosphate | cytosol | 2.4.1.8 | WP_026038521.1 | -

Genes: WP_010238045.1, WP_010238495.1, WP_010239854.1, WP_026038521.1